Ergothioneine biosynthesis in Streptomyces fungicidicus

Class: Amino-acid biosynthesis. Proteins placed by automatic annotation (unreviewed entries).

Member: glutamate--cysteine ligase (EC 6.3.2.2). Genes: egtA (CNQ36_03145, A0A494UUY8)
  L-cysteine + L-glutamate + ATP = gamma-L-glutamyl-L-cysteine + ADP + phosphate + H(+) [RHEA:13285]
Member: L-histidine N(alpha)-methyltransferase (EC 2.1.1.44). Genes: egtD (CNQ36_03160, A0A494UH81)
  L-histidine + 3 S-adenosyl-L-methionine = hercynine + 3 S-adenosyl-L-homocysteine + 3 H(+) [RHEA:38471]
Member: gamma-glutamyl hercynylcysteine S-oxide synthase (EC 1.14.99.50). Genes: egtB (CNQ36_03150, A0A494UJ43)
  gamma-L-glutamyl-L-cysteine + hercynine + O2 = gamma-L-glutamyl-hercynylcysteine S-oxide + H2O [RHEA:42672]
Member: gamma-glutamyl hercynylcysteine S-oxide hydrolase (EC 3.5.1.118). Genes: egtC (CNQ36_03155, A0A494UVP6)
  gamma-L-glutamyl-hercynylcysteine S-oxide + H2O = S-(hercyn-2-yl)-L-cysteine S-oxide + L-glutamate [RHEA:42684]
